One subsystem of Leucobacter sp. isolate H4 (Dengtongchu/Genome-metabolic-model), a genome-scale metabolic model of Leucobacter sp.: 7 reactions and 6 genes.
The model file names no subsystems; reactions are grouped by the subsystem or pathway that their identifiers have in BiGG, VMH, KEGG or MetaCyc, so a group may be only a fragment of its pathway.

1. 4 hydroxyphenylacetate 3 monooxygenase nadh, EC 1.14.14.9
   4-Hydroxyphenylacetate + H+ + NADH + O2 → 3-4-Dihydroxyphenylacetate + H2O + NAD+  (cytosol)
   Genes: XPP26158_1

2. 3 4 dihydroxyphenylacetate 2 3 dioxygenase, EC 1.13.11.15
   3-4-Dihydroxyphenylacetate + O2 → 2-Hydroxy-5-carboxymethylmuconate-Semialdehyde + H+  (cytosol)

3. 4 carboxy 2 hydroxymuconate 6 semialdehyde dehydrogenase, EC 1.1.1.312, 1.2.1.60
   2-Hydroxy-5-carboxymethylmuconate-Semialdehyde + H2O + NAD+ → 5-Carboxymethyl-2-hydroxymuconate + 2 H+ + NADH  (cytosol)
   Genes: XPP27649_1

4. 5 carboxymethyl 2 hydroxymuconate delta isomerase, EC 5.3.3.10
   5-Carboxymethyl-2-hydroxymuconate → 5-Carboxy-2-oxohept-3-enedioate  (cytosol)

5. 5 carboxy 2 oxohept 3 enedioate decarboxylation
   5-Carboxy-2-oxohept-3-enedioate + H+ → 2-Hydroxyhepta-2-4-dienedioate + CO2  (cytosol)
   Genes: XPP27386_1 or XPP27563_1

6. 2hh24dd hydratase
   2-Hydroxyhepta-2-4-dienedioate + H2O → 4-Hydroxy-2-ketopimelate  (cytosol)
   Genes: XPP27653_1

7. 4h2kpi Lyase, EC 4.1.2.52
   4-Hydroxy-2-ketopimelate → Pyruvate + Succinic semialdehyde  (cytosol)
   Genes: XPP27652_1

Subsystem: 4 hydroxyphenylacetate catabolism